Organism: Paenibacillus prosopidis. Proteins placed by automatic annotation (unreviewed entries).

Sub-pathway: D-glyceraldehyde 3-phosphate and glycerone phosphate from D-tagatose 6-phosphate
Step 1 of 2: tagatose-6-phosphate kinase (EC 2.7.1.144). Genes: DFP97_107187 (A0A368W2E0)
  D-tagatofuranose 6-phosphate + ATP = D-tagatofuranose 1,6-bisphosphate + ADP + H(+) [RHEA:12420]

Pathway: D-tagatose 6-phosphate degradation (carbohydrate metabolism) in Paenibacillus prosopidis.
